XMP biosynthesis via salvage pathway in Vibrio halioticoli NBRC 102217

Class: Purine metabolism. Proteins placed by automatic annotation (unreviewed entries).

Sub-pathway: XMP from xanthine
Step 1 of 1: xanthine phosphoribosyltransferase (EC 2.4.2.22); hypoxanthine phosphoribosyltransferase (EC 2.4.2.8). Genes: gpt (VHA01S_020_00720, V5HJQ4)
  XMP + diphosphate = xanthine + 5-phospho-alpha-D-ribose 1-diphosphate [RHEA:10800]
  GMP + diphosphate = guanine + 5-phospho-alpha-D-ribose 1-diphosphate [RHEA:25424]
  IMP + diphosphate = hypoxanthine + 5-phospho-alpha-D-ribose 1-diphosphate [RHEA:17973]
